A KEGG organism pathway
Organism: Xylophilus rhododendri (Prokaryotes > Bacteria > Betaproteobacteria > Xylophilus)
Derived from the reference map by orthology, which does not show that the pathway is active here.

Reaction sequence 1
1) L-Tyrosine <=> 3-(4-Hydroxyphenyl)pyruvate. L-Tyrosine + 2-Oxoglutarate <=> 3-(4-Hydroxyphenyl)pyruvate + L-Glutamate (R00734, EC 2.6.1.1, 2.6.1.9). Catalysed by aspartate aminotransferase: GT347_11390, GT347_11450, GT347_16620, GT347_16740, GT347_22090, GT347_22365; histidinol-phosphate aminotransferase: GT347_02995, GT347_09455.
2) 3-(4-Hydroxyphenyl)pyruvate => Homogentisate. 3-(4-Hydroxyphenyl)pyruvate + Oxygen <=> Homogentisate + CO2 (R02521, EC 1.13.11.27). Catalysed by 4-hydroxyphenylpyruvate dioxygenase: hppD (GT347_22260).
3) Homogentisate => 4-Maleylacetoacetate. Homogentisate + Oxygen <=> 4-Maleylacetoacetate (R02519, EC 1.13.11.5). Catalysed by homogentisate 1,2-dioxygenase: GT347_16920.
4) 4-Maleylacetoacetate <=> 4-Fumarylacetoacetate (R03181, EC 5.2.1.2). Catalysed by maleylacetoacetate isomerase: maiA (GT347_20740).
5) 4-Fumarylacetoacetate => Acetoacetate + Fumarate. Acetoacetate + Fumarate <=> 4-Fumarylacetoacetate + H2O (R01364, EC 3.7.1.2). Catalysed by fumarylacetoacetase: fahA (GT347_16910); fumarylacetoacetate (FAA) hydrolase: GT347_15075.

Further reactions
  5-Carboxymethyl-2-hydroxymuconate <=> 5-Carboxy-2-oxohept-3-enedioate (R04379, EC 5.3.3.10). Catalysed by 5-carboxymethyl-2-hydroxymuconate isomerase: GT347_22815.
  3,4-Dihydroxy-L-phenylalanine => Dopamine. 3,4-Dihydroxy-L-phenylalanine <=> Dopamine + CO2 (R02080, EC 4.1.1.28). Catalysed by aromatic-L-amino-acid/L-tryptophan decarboxylase: GT347_02115.
  L-Tyrosine => Tyramine. L-Tyrosine <=> Tyramine + CO2 (R00736, EC 4.1.1.28). Catalysed by aromatic-L-amino-acid/L-tryptophan decarboxylase: GT347_02115.
  Tyramine => 4-Hydroxyphenylacetaldehyde. Tyramine + H2O + Oxygen <=> 4-Hydroxyphenylacetaldehyde + Ammonia + Hydrogen peroxide (R02382, EC 1.4.3.21). Catalysed by primary-amine oxidase: GT347_23070.
  3-Fumarylpyruvate => Pyruvate + Fumarate. 3-Fumarylpyruvate + H2O <=> Fumarate + Pyruvate (R01085, EC 3.7.1.20). Catalysed by fumarylpyruvate hydrolase: GT347_00870, GT347_04140, GT347_24760.
  2-Hydroxyhepta-2,4-dienedioate => 2,4-Dihydroxyhept-2-enedioate. 2-Hydroxyhepta-2,4-dienedioate + H2O <=> 2,4-Dihydroxyhept-2-enedioate (R06897, EC 4.2.1.-). Catalysed by 2-oxo-hept-3-ene-1,7-dioate hydratase: hpaH (GT347_11550).
  2,4-Dihydroxyhept-2-enedioate => Succinate semialdehyde. Succinate semialdehyde + Pyruvate <=> 2,4-Dihydroxyhept-2-enedioate (R01647, EC 4.1.2.52). Catalysed by 4-hydroxy-2-oxoheptanedioate aldolase: GT347_15490, GT347_24185, hpaI (GT347_24625), GT347_26000.
  Succinate semialdehyde => Succinate. Succinate semialdehyde + NAD+ + H2O <=> Succinate + NADH + H+ (R00713, EC 1.2.1.16). Catalysed by succinate-semialdehyde dehydrogenase / glutarate-semialdehyde dehydrogenase: GT347_13080, GT347_24255.
  Succinate semialdehyde => Succinate. Succinate semialdehyde + NADP+ + H2O <=> Succinate + NADPH + H+ (R00714, EC 1.2.1.16, 1.2.1.79). Catalysed by succinate-semialdehyde dehydrogenase / glutarate-semialdehyde dehydrogenase: GT347_13080, GT347_24255.
  2-Oxohept-3-enedioate => 2,4-Dihydroxyhept-2-enedioate. 2-Oxohept-3-enedioate + H2O <=> 2,4-Dihydroxyhept-2-enedioate (R04132, EC 4.2.1.-). Catalysed by 2-oxo-hept-3-ene-1,7-dioate hydratase: hpaH.
  Dopamine => 3,4-Dihydroxyphenylacetaldehyde. Dopamine + H2O + Oxygen <=> 3,4-Dihydroxyphenylacetaldehyde + Ammonia + Hydrogen peroxide (R04300, EC 1.4.3.21). Catalysed by primary-amine oxidase: GT347_23070.
  3,4-Dihydroxyphenylethyleneglycol <=> 3,4-Dihydroxymandelaldehyde. 3,4-Dihydroxyphenylethyleneglycol + NAD+ <=> 3,4-Dihydroxymandelaldehyde + NADH + H+ (R04880, EC 1.1.1.1). Catalysed by S-(hydroxymethyl)glutathione dehydrogenase / alcohol dehydrogenase: GT347_23365; alcohol dehydrogenase, propanol-preferring: GT347_21775.

This pathway is Tyrosine metabolism - Xylophilus rhododendri.
KEGG pathway xyk00350
Class: Metabolism > Amino acid metabolism
